5-phospho-alpha-D-ribose 1-diphosphate biosynthesis in Cereibacter changlensis JA139

Class: Metabolic intermediate biosynthesis. Proteins placed by automatic annotation (unreviewed entries).

Sub-pathway: 5-phospho-alpha-D-ribose 1-diphosphate from D-ribose 5-phosphate (route I)
Step 1 of 1: ribose-phosphate diphosphokinase (EC 2.7.6.1). Genes: prs (C5F48_02685, A0A2T4JZM9)
  D-ribose 5-phosphate + ATP = 5-phospho-alpha-D-ribose 1-diphosphate + AMP + H(+) [RHEA:15609]

Sub-pathway: 5-phospho-alpha-D-ribose 1-diphosphate from D-ribose 5-phosphate (route II)
Step 3 of 3: ribose 1,5-bisphosphate phosphokinase (EC 2.7.4.23). Genes: phnN (C5F48_21105, A0A2T4JPF8)
  alpha-D-ribose 1,5-bisphosphate + ATP = 5-phospho-alpha-D-ribose 1-diphosphate + ADP [RHEA:20109]

Not placed at a step:
Member: phosphopentomutase (EC 5.4.2.7). Genes: deoB (C5F48_11765, A0A2T4JUE2)
  2-deoxy-alpha-D-ribose 1-phosphate = 2-deoxy-D-ribose 5-phosphate [RHEA:27658]
  alpha-D-ribose 1-phosphate = D-ribose 5-phosphate [RHEA:18793]
